EMBL GEMs Streptomyces collinus Tu 365: Propanoate metabolism
Organism: Streptomyces collinus Tu 365
3 reactions and 7 genes.
The model file names no subsystems; reactions are grouped by the subsystem or pathway that their identifiers have in BiGG, VMH, KEGG or MetaCyc, so a group may be only a fragment of its pathway.

reaction | equation | compartment | EC | gene rule | PMID
Acetyl-CoA synthase (propionate) | ATP + Coenzyme A + Propionate (n-C3:0) → AMP + Propanoyl-CoA + Diphosphate | cytosol | 6.2.1.17 | WP_020941354.1 or WP_020943038.1 | -
Propionyl-CoA carboxylase | ATP + Bicarbonate + Propanoyl-CoA → ADP + H+ + (S)-Methylmalonyl-CoA + Phosphate | cytosol | 6.4.1.3 | (WP_020940218.1 and WP_020940725.1) or (WP_020940725.1 and WP_020940726.1) or (WP_020940726.1 and WP_020941861.1) | -
(S)-Methylmalonate semialdehyde:NAD+ oxidoreductase (CoA-propanoylating) | Coenzyme A + Nicotinamide adenine dinucleotide + (S)-Methylmalonate semialdehyde → CO2 + Nicotinamide adenine dinucleotide - reduced + Propanoyl-CoA | cytosol | 1.2.1.27 | WP_020940176.1 | -

Genes: WP_020941354.1, WP_020943038.1, WP_020940176.1, WP_020940218.1, WP_020940725.1, WP_020940726.1, WP_020941861.1